# Glycerolipid metabolism - Corynebacterium faecale
KEGG pathway cfac00561
Organism: Corynebacterium faecale (Prokaryotes > Bacteria > Actinomycetota > Corynebacterium)
Genes are placed on KEGG's reference pathway by orthology. The organism may not use every step.
Class: Metabolism > Lipid metabolism

[Reactions]
D-Glyceraldehyde <=> D-Glycerate. D-Glyceraldehyde + NAD+ + H2O <=> D-Glycerate + NADH + H+ (R01752, EC 1.2.1.3). Catalysed by aldehyde dehydrogenase (NAD+): yfmT (CFAEC_00245), geoB (CFAEC_02300).
D-Glycerate => 2-Phospho-D-glycerate. D-Glycerate + ATP <=> 2-Phospho-D-glycerate + ADP (R08572, EC 2.7.1.165). Catalysed by glycerate 2-kinase: garK1 (CFAEC_01170), garK2 (CFAEC_09000).
Glycerol <=> D-Glyceraldehyde. Glycerol + NADP+ <=> D-Glyceraldehyde + NADPH + H+ (R01041, EC 1.1.1.2). Catalysed by alcohol dehydrogenase (NADP+): adhC2 (CFAEC_00675).
